AGORA2 Klebsiella michiganensis 10 5250: Tryptophan metabolism
Organism: Klebsiella michiganensis 10 5250
10 reactions and 12 genes.
Reactions are grouped by the subsystem they have in other AGORA2 strains.

1. Acetyl Coenzyme A C-Acetyltransferase (ACACT1r), EC 2.3.1.9
   2 Acetyl-CoA <-> Acetoacetyl-CoA + CoA  (cytoplasm)
   Genes: Klebsiella_michiganensis_10_5250__.RAST.CDS.2489 or Klebsiella_michiganensis_10_5250__.RAST.CDS.2433 or Klebsiella_michiganensis_10_5250__.RAST.CDS.1868 or Klebsiella_michiganensis_10_5250__.RAST.CDS.3638 or Klebsiella_michiganensis_10_5250__.RAST.CDS.1868 or Klebsiella_michiganensis_10_5250__.RAST.CDS.2433 or Klebsiella_michiganensis_10_5250__.RAST.CDS.2489 or Klebsiella_michiganensis_10_5250__.RAST.CDS.779 or Klebsiella_michiganensis_10_5250__.RAST.CDS.244 or Klebsiella_michiganensis_10_5250__.RAST.CDS.3638

2. anthranilate synthase (ANS), EC 4.1.3.27
   chorismate + L-glutamine -> anthranilate + L-glutamate + H+ + Pyruvate  (cytoplasm)
   Genes: Klebsiella_michiganensis_10_5250__.RAST.CDS.961 and Klebsiella_michiganensis_10_5250__.RAST.CDS.960

3. anthranilate phosphoribosyltransferase (ANPRT), EC 2.4.2.18
   anthranilate + 5-Phospho-alpha-D-ribose 1-diphosphate -> Diphosphate + N-(5-Phospho-D-ribosyl)anthranilate  (cytoplasm)
   Genes: Klebsiella_michiganensis_10_5250__.RAST.CDS.961

4. phosphoribosylanthranilate isomerase (PRAI), EC 5.3.1.24
   N-(5-Phospho-D-ribosyl)anthranilate <-> 1-(2-Carboxyphenylamino)-1-deoxy-D-ribulose 5-phosphate  (cytoplasm)
   Genes: Klebsiella_michiganensis_10_5250__.RAST.CDS.962

5. indole-3-glycerol-phosphate synthase (IGPS), EC 4.1.1.48
   1-(2-Carboxyphenylamino)-1-deoxy-D-ribulose 5-phosphate + H+ -> C-(3-Indolyl)-glycerol 3-phosphate + CO2 + H2O  (cytoplasm)
   Genes: Klebsiella_michiganensis_10_5250__.RAST.CDS.962

6. tryptophan synthase (indoleglycerol phosphate) (TRPS1), EC 4.2.1.20
   C-(3-Indolyl)-glycerol 3-phosphate + L-serine -> Glyceraldehyde 3-phosphate + H2O + L-tryptophan  (cytoplasm)
   Genes: Klebsiella_michiganensis_10_5250__.RAST.CDS.963 and Klebsiella_michiganensis_10_5250__.RAST.CDS.964

7. (1S,2R)-1-C-(indol-3-yl)glycerol 3-phosphate (TRPS3r), EC 4.2.1.20
   C-(3-Indolyl)-glycerol 3-phosphate <-> Glyceraldehyde 3-phosphate + Indole  (cytoplasm)
   Genes: Klebsiella_michiganensis_10_5250__.RAST.CDS.964 and Klebsiella_michiganensis_10_5250__.RAST.CDS.963

8. tryptophan synthase (indole) (TRPS2), EC 4.2.1.122, 4.2.1.20
   Indole + L-serine -> H2O + L-tryptophan  (cytoplasm)
   Genes: Klebsiella_michiganensis_10_5250__.RAST.CDS.963 and Klebsiella_michiganensis_10_5250__.RAST.CDS.964

9. Tryptophanase (L-tryptophan) irreversible (TRPAS2i)
   H2O + L-tryptophan -> Indole + Ammonium + Pyruvate  (cytoplasm)
   Genes: Klebsiella_michiganensis_10_5250__.RAST.CDS.4052

10. anthranilate synthase 2 (ANS2), EC 4.1.3.27
   chorismate + Ammonium -> anthranilate + H2O + H+ + Pyruvate  (cytoplasm)
   Genes: Klebsiella_michiganensis_10_5250__.RAST.CDS.961 and Klebsiella_michiganensis_10_5250__.RAST.CDS.960